MapMan bin: Lipid metabolism > lipid droplet-associated activities > peroxygenase (CALEOSIN/CLO/PXG)
Species: Panicum hallii
Database: MapMan bin assignment (PLAZA 5.0)
Identifier: 5.9.3
Parent bin: Lipid metabolism > lipid droplet-associated activities

Genes assigned to this bin (10):
- Pahal.4G277000
- Pahal.4G277100
- Pahal.6G086700
- Pahal.4G276800
- Pahal.7G216100
- Pahal.1G389300
- Pahal.4G277200
- Pahal.4G276900
- Pahal.1G389400
- Pahal.4G276700
